DUMP biosynthesis in Xylaria multiplex

Class: Pyrimidine metabolism. Proteins placed by automatic annotation (unreviewed entries).

Sub-pathway: dUMP from dCTP (dUTP route)
Step 2 of 2: dUTP diphosphatase (EC 3.6.1.23). Genes: GQX73_g4828 (A0A7C8MME6)
  dUTP + H2O = dUMP + diphosphate + H(+) [RHEA:10248]
